# Homologous recombination - Microbacterium azadirachtae
KEGG pathway maza03440
Organism: Microbacterium azadirachtae (Prokaryotes > Bacteria > Actinomycetota > Microbacterium)
Projected from a reference pathway through KEGG orthologs, so not all of it need apply to this organism.
Class: Genetic Information Processing > Replication and repair

Homologous recombination (HR) is essential for the accurate repair of DNA double-strand breaks (DSBs), potentially lethal lesions. HR takes place in the late S-G2 phase of the cell cycle and involves the generation of a single-stranded region of DNA, followed by strand invasion, formation of a Holliday junction, DNA synthesis using the intact strand as a template, branch migration and resolution. It is investigated that RecA/Rad51 family proteins play a central role. The breast cancer susceptibility protein Brca2 and the RecQ helicase BLM (Bloom syndrome mutated) are tumor suppressors that maintain genome integrity, at least in part, through HR.

[Genes]
* NFX31_09570: single-stranded DNA-binding protein [K03111]
* NFX31_17250: single-stranded DNA-binding protein [K03111]
* recF (NFX31_00020): DNA replication/repair protein RecF [K03629]
* recO (NFX31_07615): DNA repair protein RecO [K03584]
* recR (NFX31_13010): recombination mediator RecR [K06187]
* recA (NFX31_10290): recombinase RecA [K03553]
* polA (NFX31_08615): DNA polymerase I [K02335; EC 2.7.7.7]
* ruvA (NFX31_08900): Holliday junction branch migration protein RuvA [K03550]
* ruvB (NFX31_08895): Holliday junction branch migration DNA helicase RuvB [K03551; EC 5.6.2.4]
* ruvC (NFX31_08905): crossover junction endodeoxyribonuclease RuvC [K01159; EC 3.1.21.10]
* NFX31_07710: ATP-dependent DNA helicase RecG [K03655; EC 5.6.2.4]
* dnaE (NFX31_06900): DNA polymerase III subunit alpha [K02337; EC 2.7.7.7]
* dnaN (NFX31_00010): DNA polymerase III subunit beta [K02338; EC 2.7.7.7]
* NFX31_13015: DNA polymerase III subunit gamma and tau [K02343; EC 2.7.7.7]
* NFX31_07475: DNA polymerase III subunit delta [K02340; EC 2.7.7.7]
* NFX31_12805: DNA polymerase III subunit delta' [K02341; EC 2.7.7.7]
* NFX31_05455: 3'-5' exonuclease [K02342; EC 2.7.7.7]
* NFX31_08250: exonuclease domain-containing protein [K02342; EC 2.7.7.7]
* NFX31_08720: primosomal protein N' [K04066; EC 5.6.2.4]
